Organism: Actinopolymorpha rutila. Proteins placed by automatic annotation (unreviewed entries).

Sub-pathway: D-glyceraldehyde 3-phosphate and glycerone phosphate from D-glucose
Step 2 of 4: glucose-6-phosphate isomerase (EC 5.3.1.9). Genes: pgi (F4554_002229, A0A852Z9A0)
  alpha-D-glucose 6-phosphate = beta-D-fructose 6-phosphate [RHEA:11816]
Step 3 of 4: diphosphate--fructose-6-phosphate 1-phosphotransferase (EC 2.7.1.90). Genes: pfp (F4554_002417, A0A852ZJQ7)
  beta-D-fructose 6-phosphate + diphosphate = beta-D-fructose 1,6-bisphosphate + phosphate + H(+) [RHEA:13613]
Step 4 of 4: fructose-bisphosphate aldolase (EC 4.1.2.13). Genes: F4554_000787 (A0A852ZER3)
  beta-D-fructose 1,6-bisphosphate = D-glyceraldehyde 3-phosphate + dihydroxyacetone phosphate [RHEA:14729]

Sub-pathway: D-glyceraldehyde 3-phosphate from glycerone phosphate
Step 1 of 1: triose-phosphate isomerase (EC 5.3.1.1). Genes: tpiA (F4554_002770, A0A852ZEI8)
  D-glyceraldehyde 3-phosphate = dihydroxyacetone phosphate [RHEA:18585]

Sub-pathway: pyruvate from D-glyceraldehyde 3-phosphate
Step 2 of 5: phosphoglycerate kinase (EC 2.7.2.3). Genes: pgk (F4554_002769, A0A852ZAQ3)
  (2R)-3-phosphoglycerate + ATP = (2R)-3-phospho-glyceroyl phosphate + ADP [RHEA:14801]
Step 3 of 5: phosphoglycerate mutase (2,3-diphosphoglycerate-dependent) (EC 5.4.2.11); phosphoglycerate mutase (2,3-diphosphoglycerate-independent) (EC 5.4.2.12). Genes: gpmA (F4554_000839, A0A852Z5Q1)
  (2R)-2-phosphoglycerate = (2R)-3-phosphoglycerate [RHEA:15901]
Step 4 of 5: phosphopyruvate hydratase (EC 4.2.1.11). Genes: eno (F4554_002625, A0A852Z9W7), eno (F4554_001386, A0A852ZAG8)
  (2R)-2-phosphoglycerate = phosphoenolpyruvate + H2O [RHEA:10164]
Step 5 of 5: pyruvate kinase (EC 2.7.1.40). Genes: F4554_002530 (A0A852ZDT7)
  pyruvate + ATP = phosphoenolpyruvate + ADP + H(+) [RHEA:18157]

Not placed at a step:
Other members. Genes: F4554_002736 (A0A852ZE29)

Pathway: glycolysis (carbohydrate degradation) in Actinopolymorpha rutila.
